Organism: Staphylococcus piscifermentans. Proteins placed by automatic annotation (unreviewed entries).

Sub-pathway: GMP from XMP (L-Gln route)
Step 1 of 1: GMP synthase (glutamine-hydrolyzing) (EC 6.3.5.2). Genes: guaA (SPI02_17550, A0A239UJH6)
  XMP + L-glutamine + ATP + H2O = GMP + L-glutamate + AMP + diphosphate + 2 H(+) [RHEA:11680]

Pathway: GMP biosynthesis (purine metabolism) in Staphylococcus piscifermentans.
